A KEGG organism pathway
Organism: Papaver somniferum (opium poppy) (Eukaryotes > Plants > Eudicots > Poppy family)
Genes are placed on KEGG's reference pathway by orthology. The organism may not use every step.

## Reaction sequence 1
1) D-Ribulose 1,5-bisphosphate => 2-Phosphoglycolate + 3-Phospho-D-glycerate. D-Ribulose 1,5-bisphosphate + Oxygen <=> 3-Phospho-D-glycerate + 2-Phosphoglycolate (R03140, EC 4.1.1.39). Catalysed by ribulose-bisphosphate carboxylase large chain: rbcL (26895709); ribulose-bisphosphate carboxylase small chain: 113306566, 113306640, 113275056, 113329509, 113329536, 113293231, 113304659, 113318867, 113318875, 113318903, 113330054, 113356035, 113356086, 113361997.
2) 2-Phosphoglycolate => Glycolate. 2-Phosphoglycolate + H2O <=> Glycolate + Orthophosphate (R01334, EC 3.1.3.18). Catalysed by phosphoglycolate phosphatase: 113317744, 113346464, 113348739.
3) Glycolate + Oxygen <=> Glyoxylate + Hydrogen peroxide (R00475, EC 1.1.3.15). Catalysed by (S)-2-hydroxy-acid oxidase: 113288299, 113295425, 113326911, 113335533, 113301081, 113287338, 113283254, 113336126, 113286808.
4) Hydrogen peroxide => Oxygen. 2 Hydrogen peroxide <=> Oxygen + 2 H2O (R00009, EC 1.11.1.6). Catalysed by catalase: 113298523, 113333046, 113289593, 113346811.
5) From the product of step 3: Glyoxylate + L-Glutamate => 2-Oxoglutarate + Glycine. Glycine + 2-Oxoglutarate <=> Glyoxylate + L-Glutamate (R00372, EC 2.6.1.4, 2.6.1.44). Catalysed by alanine-glyoxylate transaminase / serine-glyoxylate transaminase / serine-pyruvate transaminase: 113313525, 113321704; glutamate--glyoxylate aminotransferase: 113288598, 113318436, 113287399.
* Alternative to step 5: Glyoxylate => Glycine. L-Alanine + Glyoxylate <=> Pyruvate + Glycine (R00369, EC 2.6.1.44). Catalysed by alanine-glyoxylate transaminase / serine-glyoxylate transaminase / serine-pyruvate transaminase: 113313525, 113321704; glutamate--glyoxylate aminotransferase: 113288598, 113318436, 113287399.
6) Glycine => L-Serine. 5,10-Methylenetetrahydrofolate + Glycine + H2O <=> Tetrahydrofolate + L-Serine (R00945, EC 2.1.2.1). Catalysed by glycine hydroxymethyltransferase: 113321755, 113310470, 113327789, 113339002, 113282885, 113274042, 113296660, 113290478, 113312802, 113312581, 113333776, 113328516, 113280554, 113271654, 113312834, 113283239, 113286604, 113286616, 113302650, 113279749, 113279750, 113349445, 113353136, 113362255, 113356303, 113361376, 113351391, 113361126.
7) L-Serine + Glyoxylate <=> Hydroxypyruvate + Glycine (R00588, EC 2.6.1.45). Catalysed by alanine-glyoxylate transaminase / serine-glyoxylate transaminase / serine-pyruvate transaminase: 113313525, 113321704.
8) Hydroxypyruvate => D-Glycerate. D-Glycerate + NAD+ <=> Hydroxypyruvate + NADH + H+ (R01388, EC 1.1.1.29, 1.1.1.81). Catalysed by glycerate dehydrogenase: 113288971, 113291123; glyoxylate/hydroxypyruvate reductase: 113305286, 113301760. Alternatively: D-Glycerate + NADP+ <=> Hydroxypyruvate + NADPH + H+ (R01392, EC 1.1.1.79, 1.1.1.81). Catalysed by glyoxylate/hydroxypyruvate reductase: 113305286, 113301760; glyoxylate/succinic semialdehyde reductase: 113315169, 113295541, 113334869, 113358223.
9) D-Glycerate => 3-Phospho-D-glycerate. ATP + D-Glycerate <=> ADP + 3-Phospho-D-glycerate (R01514, EC 2.7.1.31). Catalysed by D-glycerate 3-kinase: 113349030, 113348325.
10) From the product of step 7: Glycine => Ammonia. Glycine + Tetrahydrofolate + NAD+ <=> 5,10-Methylenetetrahydrofolate + Ammonia + CO2 + NADH + H+ (R01221, EC 1.4.1.27). Catalysed by glycine cleavage system P protein (glycine dehydrogenase): 113347879, 113349499; dihydrolipoyl dehydrogenase: 113347002, 113333129, 113334818, 113358155; glycine cleavage system T protein (aminomethyltransferase): 113303865, 113287980; glycine cleavage system H protein: 113322311, 113288335, 113345808, 113290122, 113312771, 113279389.

## Reaction sequence 2
1) Acetyl-CoA + Oxaloacetate <=> Citrate. Citrate + CoA <=> Acetyl-CoA + H2O + Oxaloacetate (R00351, EC 2.3.3.1). Catalysed by citrate synthase: 113321492, 113309208, 113346436, 113356378.
2) Citrate <=> cis-Aconitate. Citrate <=> cis-Aconitate + H2O (R01325, EC 4.2.1.3). Catalysed by aconitate hydratase: 113318393, 113289016, 113304963, 113287928, 113291462, 113348578.
3) cis-Aconitate <=> Isocitrate. Isocitrate <=> cis-Aconitate + H2O (R01900, EC 4.2.1.3). Catalysed by aconitate hydratase: 113318393, 113289016, 113304963, 113287928, 113291462, 113348578.
4) Isocitrate => Glyoxylate. Isocitrate <=> Succinate + Glyoxylate (R00479, EC 4.1.3.1). Catalysed by isocitrate/methylisocitrate lyase: 113285749, 113333522.
5) Acetyl-CoA + Glyoxylate <=> (S)-Malate. (S)-Malate + CoA <=> Acetyl-CoA + H2O + Glyoxylate (R00472, EC 2.3.3.9). Catalysed by malate synthase: 113281538, 113276535.
6) (S)-Malate <=> Oxaloacetate. (S)-Malate + NAD+ <=> Oxaloacetate + NADH + H+ (R00342, EC 1.1.1.37). Catalysed by malate dehydrogenase: 113317978, 113297221, 113302441, 113322485, 113313205, 113349930; malate dehydrogenase: 113297073, 113331979, 113334105, 113302262, 113317930, 113347368, 113347395.

## Further reactions
* Acetyl-CoA => Acetoacetyl-CoA. 2 Acetyl-CoA <=> CoA + Acetoacetyl-CoA (R00238, EC 2.3.1.9). Catalysed by acetyl-CoA C-acetyltransferase: 113288169, 113297800, 113302006, 113301412.
* Formate <=> CO2. Formate + NAD+ <=> H+ + CO2 + NADH (R00519, EC 1.17.1.9). Catalysed by formate dehydrogenase: 113358714.
* Oxalate => Oxalyl-CoA. ATP + Oxalate + CoA <=> AMP + Diphosphate + Oxalyl-CoA (R01558, EC 6.2.1.8). Catalysed by oxalate---CoA ligase: 113274953, 113304513.
* Glycolate <=> Glyoxylate. Glycolate + NADP+ <=> Glyoxylate + NADPH + H+ (R00465, EC 1.1.1.79). Catalysed by glyoxylate/hydroxypyruvate reductase: 113305286, 113301760; glyoxylate/succinic semialdehyde reductase: 113315169, 113295541, 113334869, 113358223.
* Glycolate <=> Glyoxylate. Glycolate + NAD+ <=> Glyoxylate + NADH + H+ (R00717, EC 1.1.1.29). Catalysed by glycerate dehydrogenase: 113288971, 113291123.
* L-Glutamate => L-Glutamine. ATP + L-Glutamate + Ammonia <=> ADP + Orthophosphate + L-Glutamine (R00253, EC 6.3.1.2). Catalysed by glutamine synthetase: 113275336, 113317948, 113282526, 113303336, 113310554, 113336696, 113299550, 113350154, 113357290.
* L-Glutamine + 2-Oxoglutarate => L-Glutamate. 2 L-Glutamate + 2 Oxidized ferredoxin <=> L-Glutamine + 2-Oxoglutarate + 2 Reduced ferredoxin + 2 H+ (R00021, EC 1.4.7.1). Catalysed by glutamate synthase (ferredoxin): 113309085, 113320934.
* Acetate => Acetyl-CoA. ATP + Acetate + CoA <=> AMP + Diphosphate + Acetyl-CoA (R00235, EC 6.2.1.1). Catalysed by acetyl-CoA synthetase: 113271453, 113281273; acetate/butyrate---CoA ligase: 113346882, 113333087.
* N-Formylderivatives => Formate. Formamide + H2O <=> Formate + Ammonia (R00524, EC 3.5.1.49). Catalysed by formamidase: 113288582.
* N-Formylderivatives => Formate. 10-Formyltetrahydrofolate + H2O <=> Formate + Tetrahydrofolate (R00944, EC 3.5.1.10). Catalysed by formyltetrahydrofolate deformylase: 113284280, 113355464.

## Compounds on the reference map, across all species
Oxygen; CO2; Ammonia; Pyruvate; Acetyl-CoA; L-Glutamate; 2-Oxoglutarate; Hydrogen peroxide; Acetate; Oxaloacetate; Glycine; Succinate; Glyoxylate; Formate; L-Glutamine; L-Serine; Succinyl-CoA; Propanoyl-CoA; Glycerone phosphate; Butanoyl-CoA; (S)-Malate; Citrate; Glycolate; Hydroxypyruvate; 3-Phospho-D-glycerate; Oxalate; D-Glycerate; Glycolaldehyde; Isocitrate; Oxalyl-CoA; Acetoacetyl-CoA; cis-Aconitate; meso-Tartaric acid; 2-Phospho-D-glycerate; (S)-Methylmalonyl-CoA; Formyl-CoA; Crotonoyl-CoA; Pentanoyl-CoA; (R,R)-Tartaric acid; Dihydroxyfumarate; 2-Phosphoglycolate; 4-Hydroxy-2-oxoglutarate; 2-Hydroxy-3-oxopropanoate; D-Ribulose 1,5-bisphosphate; (R)-Methylmalonyl-CoA; Ethylene glycol; Mesaconate; 3-Ethylmalate; 3-Oxalomalate; 3-Propylmalate; Formyl phosphate; 2-Hydroxy-3-oxoadipate; 2-Hydroxy-3-oxosuccinate; trans-2,3-Epoxysuccinate; (R)-3-Hydroxybutanoyl-CoA; L-threo-3-Methylaspartate; L-Malyl-CoA; L-erythro-3-Methylmalyl-CoA; 2-Methylfumaryl-CoA; N-Formylderivatives; (2S)-Ethylmalonyl-CoA; (2S)-Methylsuccinyl-CoA; (2R)-Ethylmalonyl-CoA; D-Ribulose 1-phosphate

This pathway is Glyoxylate and dicarboxylate metabolism - Papaver somniferum (opium poppy).
KEGG pathway psom00630
Class: Metabolism > Carbohydrate metabolism

## Modules complete in this genome
* Glyoxylate cycle (M00012)
* Glycine cleavage system (M00621)
* Photorespiration (M00532)

## Related pathways
* Glycolysis / Gluconeogenesis; Citrate cycle (TCA cycle); Pentose phosphate pathway; Ascorbate and aldarate metabolism; Fatty acid degradation; Purine metabolism; Alanine, aspartate and glutamate metabolism; Glycine, serine and threonine metabolism; Pyruvate metabolism; Carbon fixation by Calvin cycle; Vitamin B6 metabolism; Nitrogen metabolism
